# D-Amino acid metabolism - Thioflavicoccus mobilis
KEGG pathway tmb00470
Organism: Thioflavicoccus mobilis (Prokaryotes > Bacteria > other Gammaproteobacteria > Thioflavicoccus)
The steps and any description are KEGG's general ones. This genome's genes are matched to them by orthology.
Class: Metabolism > Metabolism of other amino acids

Reactions
- L-Alanine <=> D-Alanine (R00401, EC 5.1.1.1). Catalysed by alanine racemase: Thimo_1514.
- D-Alanine => D-Alanyl-D-alanine. ATP + 2 D-Alanine <=> ADP + Orthophosphate + D-Alanyl-D-alanine (R01150, EC 6.3.2.4). Catalysed by D-alanine-D-alanine ligase: Thimo_3711, Thimo_3108.
- D-Glutamate => UDP-N-acetylmuramoyl-L-alanyl-D-glutamate. ATP + UDP-N-acetylmuramoyl-L-alanine + D-Glutamate <=> ADP + Orthophosphate + UDP-N-acetylmuramoyl-L-alanyl-D-glutamate (R02783, EC 6.3.2.9). Catalysed by UDP-N-acetylmuramoylalanine--D-glutamate ligase: Thimo_3113.
- L-Glutamate <=> D-Glutamate (R00260, EC 5.1.1.3). Catalysed by glutamate racemase: Thimo_1623.
- LL-2,6-Diaminoheptanedioate <=> meso-2,6-Diaminoheptanedioate (R02735, EC 5.1.1.7). Catalysed by diaminopimelate epimerase: Thimo_3274.
- meso-2,6-Diaminoheptanedioate => L-Lysine. meso-2,6-Diaminoheptanedioate <=> L-Lysine + CO2 (R00451, EC 4.1.1.20). Catalysed by diaminopimelate decarboxylase: Thimo_3440.
